EMBL GEMs Vibrio diazotrophicus NBRC 103148: Glycolysis / Gluconeogenesis
Organism: Vibrio diazotrophicus NBRC 103148
23 reactions and 31 genes.
The model file names no subsystems; reactions are grouped by the subsystem or pathway that their identifiers have in BiGG, VMH, KEGG or MetaCyc, so a group may be only a fragment of its pathway.

1. Enolase, EC 4.2.1.11
   D-Glycerate 2-phosphate ⇌ H2O + Phosphoenolpyruvate  (cytosol)
   Genes: eno

2. Pyruvate kinase, EC 2.7.1.40
   ADP + H+ + Phosphoenolpyruvate → ATP + Pyruvate  (cytosol)
   Genes: pykF or pyk or fabF

3. L-lactate dehydrogenase, EC 1.1.1.27
   L-Lactate + NAD+ ⇌ H+ + NADH + Pyruvate  (cytosol)
   Genes: AAGA51_RS07830

4. Pyruvate dehydrogenase, EC 2.3.1.12
   CoA + NAD+ + Pyruvate → Acetyl-CoA + CO2 + NADH  (cytosol)
   Genes: lpdA and aceF and aceE

5. Pyruvate-ferredoxin oxidoreductase, EC 1.2.7.1, 1.2.7.11
   CoA + Pyruvate + 2 Oxidized ferredoxin → Acetyl-CoA + CO2 + H+ + 2 Reduced ferredoxin  (cytosol)

6. Phosphoenolpyruvate synthase, EC 2.7.9.2
   ATP + H2O + Pyruvate → AMP + 2 H+ + Phosphoenolpyruvate + Phosphate  (cytosol)
   Genes: AAGA51_RS07375

7. Phosphoglycerate mutase, EC 5.4.2.12
   D-Glycerate 2-phosphate ⇌ 3-Phospho-D-glycerate  (cytosol)
   Genes: AAGA51_RS21950 or metR or gpmM

8. Phosphoglycerate kinase, EC 2.7.2.3
   3-Phospho-D-glycerate + ATP ⇌ 3-Phospho-D-glyceroyl phosphate + ADP  (cytosol)
   Genes: AAGA51_RS13110

9. Glyceraldehyde-3-phosphate dehydrogenase, EC 1.2.1.59
   Glyceraldehyde 3-phosphate + NAD+ + Phosphate ⇌ 3-Phospho-D-glyceroyl phosphate + H+ + NADH  (cytosol)
   Genes: AAGA51_RS21625 or gap or AAGA51_RS14720

10. Fructose 6-phosphate aldolase, EC 4.1.2
   D-Fructose 6-phosphate ⇌ Dihydroxyacetone + Glyceraldehyde 3-phosphate  (cytosol)
   Genes: AAGA51_RS18865

11. Fructose-bisphosphate aldolase, EC 4.1.2.13
   D-Fructose 1,6-bisphosphate ⇌ Dihydroxyacetone phosphate + Glyceraldehyde 3-phosphate  (cytosol)
   Genes: fbaA

12. Triose-phosphate isomerase, EC 5.3.1.1
   Dihydroxyacetone phosphate ⇌ Glyceraldehyde 3-phosphate  (cytosol)
   Genes: tpiA

13. Fructose-bisphosphatase, EC 3.1.3.11
   D-Fructose 1,6-bisphosphate + H2O → D-Fructose 6-phosphate + Phosphate  (cytosol)
   Genes: glpX or fbp

14. Phosphofructokinase, EC 2.7.1.11
   ATP + D-Fructose 6-phosphate → ADP + D-Fructose 1,6-bisphosphate + H+  (cytosol)
   Genes: pfkA

15. Glucose-6-phosphate isomerase, EC 5.3.1.9
   D-Glucose 6-phosphate ⇌ D-Fructose 6-phosphate  (cytosol)
   Genes: pgi

16. Glucose-6-phosphate phosphatase, EC 3.1.3.9
   D-Glucose 6-phosphate + H2O → D-Glucose + Phosphate  (cytosol)
   Genes: AAGA51_RS17950

17. Hexokinase (D-glucose:ATP), EC 2.7.1.2
   ATP + D-Glucose → ADP + D-Glucose 6-phosphate + H+  (cytosol)
   Genes: mlc or nagC

18. 1,4-alpha-glucan branching enzyme (glycogen -> bglycogen), EC 2.4.1.18
   Glycogen → Branching glycogen  (cytosol)
   Genes: glgB

19. Glycogen phosphorylase, EC 2.4.1.1
   Branching glycogen + Phosphate → D-Glucose 1-phosphate  (cytosol)
   Genes: AAGA51_RS21370

20. Glucose-1-phosphate adenylyltransferase, EC 2.7.7.27
   ATP + D-Glucose 1-phosphate + H+ → ADPglucose + Diphosphate  (cytosol)
   Genes: glgC or glgC

21. Glycogen synthase (ADPGlc), EC 2.4.1.21
   ADPglucose → ADP + Glycogen + H+  (cytosol)
   Genes: glgA

22. Glycogen phosphorylase
   Glycogen + Phosphate → D-Glucose 1-phosphate  (cytosol)
   Genes: AAGA51_RS21370 or glgB

23. Glycogen debranching enzyme (bglycogen -> glycogen), EC 2.4.1.18
   Branching glycogen → Glycogen  (cytosol)
   Genes: glgX

Genes: eno, AAGA51_RS18865, fbaA, glpX, fbp, AAGA51_RS17950, AAGA51_RS21625, gap, AAGA51_RS14720, glgB, AAGA51_RS21370, glgA, glgX, glgC, mlc, nagC, AAGA51_RS07830, lpdA, aceF, aceE, pfkA, pgi, AAGA51_RS13110, AAGA51_RS21950, metR, gpmM, AAGA51_RS07375, pykF, pyk, fabF, tpiA